Organism: Caulobacter vibrioides NA1000. Proteins placed by automatic annotation (unreviewed entries).

Sub-pathway: xanthine from guanine
Step 1 of 1: guanine deaminase (EC 3.5.4.3). Genes: CCNA_02699 (A0A0H3CCV3)
  guanine + H2O + H(+) = xanthine + NH4(+) [RHEA:14665]

Pathway: guanine degradation (purine metabolism) in Caulobacter vibrioides NA1000.
